Organism: Mus musculus
Source: Rat Genome Database disease ontology annotations
Evidence codes: ISO sequence orthology

Genes annotated directly (3):
- F7 (coagulation factor VII): ISO PMID:15204765
- Hsf1 (heat shock factor 1): treatment, ISO PMID:23499678
- Mbl2 (mannose-binding lectin (protein C) 2): ISO PMID:19411612

Disease: Smoke Inhalation Injury
Pulmonary injury following the breathing in of toxic smoke from burning materials such as plastics, synthetics, building materials, etc. This injury is the most frequent cause of death in burn patients.
Identifier: DOID:9004562
Synonyms: Smoke Inhalation Injuries
Parent terms: is a Inhalation Burns
